EMBL GEMs Allosalinactinospora lopnorensis CA15 2: genome-scale metabolic model of Allosalinactinospora lopnorensis CA15 2
Built automatically with CarveMe from the RefSeq genome (Machado et al. 2018, PMID 30192979).

The model has 1598 reactions, 1153 metabolites and 822 genes. Metabolites by compartment: cytosol 798, periplasm 180, extracellular space 175.
The model file names no subsystems; reactions are grouped by the subsystem or pathway that their identifiers have in BiGG, VMH, KEGG or MetaCyc, so a group may be only a fragment of its pathway.

Subsystems (reactions, genes):
- Exchange and demand reactions: 174, 0
- Transport, Inner Membrane: 123, 67
- Cofactor and Prosthetic Group Biosynthesis: 111, 106
- Glycerophospholipid metabolism: 110, 21
- Alternate Carbon Metabolism: 93, 90
- Cell Envelope Biosynthesis: 92, 38
- Transport, Outer Membrane Porin: 82, 3
- Transport: 80, 80
- Nucleotide Salvage Pathway: 76, 52
- Membrane Lipid Metabolism: 51, 31
- Transport, extracellular: 38, 36
- Inorganic Ion Transport and Metabolism: 37, 25
- Arginine and proline metabolism: 29, 34
- Murein Recycling: 22, 8
- Reactions with no subsystem: 20, 16
- Glycolysis / Gluconeogenesis: 19, 24
- Tyrosine, Tryptophan, and Phenylalanine Metabolism: 19, 17
- Valine, leucine, and isoleucine metabolism: 18, 17
- Purine and Pyrimidine Biosynthesis: 18, 20
- Oxidative Phosphorylation: 17, 25
- Methionine Metabolism: 16, 13
- Histidine metabolism: 15, 16
- Nitrogen metabolism: 13, 12
- Threonine and Lysine Metabolism: 13, 16
- Transport, Outer Membrane: 12, 2
- PHAs Metabolism: 10, 2
- Pentose phosphate pathway: 10, 13
- Murein Biosynthesis: 10, 7
- Pyruvate metabolism: 9, 11
- Cysteine Metabolism: 9, 16
- Carbohydrates and related molecules: 9, 5
- Folate Metabolism: 9, 10
- Glycine and Serine Metabolism: 8, 6
- 4 hydroxyphenylacetate catabolism: 7, 6
- Citric Acid Cycle: 7, 7
- Aromatic Compounds Degradation, B Ketoadipate pathway: 6, 5
- Lipids: 6, 4
- Sulfur metabolism: 6, 3
- Lysine metabolism: 6, 6
- Aromatic Compound degradation: 5, 5
- Amino Acid Metabolism: 5, 7
- Alanine and Aspartate Metabolism: 5, 6
- Methylglyoxal Metabolism: 5, 9
- Amino acids and related molecules: 5, 4
- Valine, leucine and isoleucine degradation: 5, 3
- Central Metabolism: 5, 8
- Anaplerotic Reactions: 5, 4
- Vitamins and Cofactor Biosynthesis: 4, 4
- Butanoate metabolism: 4, 4
- TCA cycle: 4, 3
- Redox Metabolism: 4, 6
- Polyprenyl Metabolism: 4, 1
- Xylan Metabolism: 4, 1
- Aromatic Acid Breakdown: 3, 2
- Tyrosine metabolism: 3, 2
- Fatty Acid Degradation: 3, 5
- Propanoate metabolism: 3, 11
- Glycerolipid metabolism: 3, 5
- Purine metabolism: 3, 4
- Other Amino Acid Metabolism: 3, 2
- Putative Transporters: 3, 0
- Pyrimidine metabolism: 3, 2
- Fatty acid activation: 3, 5
- Fatty Acid Metabolism: 3, 1
- Phosphate and sulfur: 3, 1
- Membrane bioenergetics: 3, 2
- Galactose metabolism: 3, 1
- Glycine, serine, alanine, and threonine metabolism: 3, 2
- Fatty acid synthesis: 3, 2
- Glycolysis: 2, 2
- Nucleotide Metabolism: 2, 2
- Nucleotides: 2, 3
- Purine synthesis: 2, 1
- Thiamine metabolism: 2, 1
- Glycine, serine and threonine metabolism: 2, 4
- Starch and sucrose metabolism: 2, 2
- Secondary transporters: 2, 0
- Riboflavin metabolism: 2, 2
- Glucan Metabolism: 2, 2
- Glutamate metabolism: 2, 4
- Glyoxylate Metabolism: 2, 2
- Glyoxylate and dicarboxylate metabolism: 2, 4
- Calvin cycle/Pentose phosphate pathway: 2, 1
- Channel-type facilitator: 2, 6
- Laminarine Metabolism: 2, 2
- Sugar Metabolism: 2, 2
- Biomass and maintenance functions: 2, 2
- Gluconeogenesis: 2, 3
- Fructose and mannose metabolism: 2, 2
- Cofactor Metabolism: 2, 2
- Ubiquinone and other terpenoid-quinone biosynthesis: 1, 1
- Benzoate degradation: 1, 1
- Urea cycle and metabolism of amino groups: 1, 1
- Aminosugars metabolism: 1, 1
- Nucleotides and nucleic acids: 1, 0
- Transport of unknown mechanism: 1, 0
- IMP Biosynthesis: 1, 3
- Ubiquinone Biosynthesis: 1, 1
- Urea cycle/amino group metabolism: 1, 1
- Alternate Carbon and Nitrogen source, Amines and Polyamines Metabolism: 1, 2
- Coenzymes and prosthetic groups: 1, 1
- Other function: 1, 1
- Folate biosynthesis: 1, 0
- Methane metabolism: 1, 1
- Wood Ljungadhl Pathway: 1, 1
- One carbon pool by folate: 1, 2
- Fatty acid elongation: 1, 2
- Inositol phosphate metabolism: 1, 2
- 1 2 Propanediol Catabolism: 1, 0
- Respiratory chain: 1, 1
- NAD Metabolism: 1, 1
- Nicotinate and nicotinamide metabolism: 1, 1
- Other: 1, 0
- Respiration: 1, 1
- CoA Biosynthesis: 1, 1
- Vitamin B6 metabolism: 1, 0
- Alternate Carbon source: 1, 0
- Carbon fixation: 1, 2
- PEP-dependent transporter: 1, 0
- Alanine, aspartate and glutamate metabolism: 1, 1
- SUCC transport: 1, 1
- Sulfur Cysteine and methionine metabolism: 1, 0
- Cofactor and Prosthetic Group Metabolism: 1, 4
- Tryptophan metabolism: 1, 4

Biomass reaction Biomass reaction: 0.000215957 10-Formyltetrahydrofolate + 0.497466 L-Alanine + 0.000215957 S-Adenosyl-L-methionine + 0.286451 L-Arginine + 0.233442 L-Asparagine + 0.233442 L-Aspartate + 52.4155 ATP + 0.00504062 Calcium + 0.00504062 Chloride + 0.000557809 Coenzyme A + 9.68419e-05 Co2+ + 0.129292 CTP + 0.000686609 Cu2+ + 0.0886878 L-Cysteine + 0.0253397 DATP + 0.0261638 DCTP + 0.0261638 DGTP + 0.0253397 DTTP + 0.000215957 Flavin adenine dinucleotide oxidized + 0.00650293 Fe2+ + 0.00756142 Fe3+ + 0.254849 L-Glutamine + 0.254849 L-Glutamate + 0.59329 Glycine + 0.208303 GTP + 47.0666 H2O + 0.0917461 L-Histidine + 0.281354 L-Isoleucine + 0.189029 Potassium + 0.436303 L-Leucine + 0.332324 L-Lysine + 0.148832 L-Methionine + 0.00840103 Magnesium + 0.000215957 5,10-Methylenetetrahydrofolate + 0.000669178 Mn2+ + 9.68419e-05 Menaquinol 8 + 0.00177318 Nicotinamide adenine dinucleotide + 0.000432883 Nicotinamide adenine dinucleotide phosphate + 0.179414 L-Phenylalanine + 0.214074 L-Proline + 0.000215957 Pyridoxal 5'-phosphate + 0.000215957 Riboflavin + 0.208977 L-Serine + 0.004201 Sulfate + 0.000215957 5,6,7,8-Tetrahydrofolate + 0.000215957 Thiamine diphosphate + 0.245675 L-Threonine + 0.0550478 L-Tryptophan + 0.133541 L-Tyrosine + 0.0968419 Undecaprenyl-diphospho-N-acetylmuramoyl-(N-acetylglucosamine)-L-ala-D-glu-meso-2,6-diaminopimeloyl-D-ala-D-ala + 0.139553 UTP + 0.409798 L-Valine + 0.000330231 Zinc => 52.2462 ADP + 52.2462 H+ + 52.242 Phosphate + 0.749462 Diphosphate